Pathway: Peptidoglycan biosynthesis - Aliarcobacter skirrowii
KEGG pathway ask00550
Organism: Aliarcobacter skirrowii (Prokaryotes > Bacteria > Campylobacterota > Aliarcobacter)
Derived from the reference map by orthology, which does not show that the pathway is active here.
Class: Metabolism > Glycan biosynthesis and metabolism

[Reactions]
- UDP-N-acetyl-alpha-D-glucosamine => UDP-N-acetyl-3-(1-carboxyvinyl)-D-glucosamine. Phosphoenolpyruvate + UDP-N-acetyl-alpha-D-glucosamine <=> UDP-N-acetyl-3-(1-carboxyvinyl)-D-glucosamine + Orthophosphate (R00660, EC 2.5.1.7). Catalysed by UDP-N-acetylglucosamine 1-carboxyvinyltransferase: murA (EI285_04010).
- UDP-N-acetyl-3-(1-carboxyvinyl)-D-glucosamine => UDP-N-acetylmuramate. UDP-N-acetylmuramate + NAD+ <=> UDP-N-acetyl-3-(1-carboxyvinyl)-D-glucosamine + NADH + H+ (R03191, EC 1.3.1.98). Catalysed by UDP-N-acetylmuramate dehydrogenase: EI285_09275.
- UDP-N-acetylmuramate => UDP-N-acetylmuramoyl-L-alanine. ATP + UDP-N-acetylmuramate + L-Alanine <=> ADP + Orthophosphate + UDP-N-acetylmuramoyl-L-alanine (R03193, EC 6.3.2.8). Catalysed by UDP-N-acetylmuramate--alanine ligase: EI285_01145.
- UDP-N-acetylmuramoyl-L-alanine => UDP-N-acetylmuramoyl-L-alanyl-D-glutamate. ATP + UDP-N-acetylmuramoyl-L-alanine + D-Glutamate <=> ADP + Orthophosphate + UDP-N-acetylmuramoyl-L-alanyl-D-glutamate (R02783, EC 6.3.2.9). Catalysed by UDP-N-acetylmuramoylalanine--D-glutamate ligase: EI285_02255.
- UDP-N-acetylmuramoyl-L-alanyl-gamma-D-glutamyl-L-lysine + D-Alanyl-D-alanine => UDPMurNAc(oyl-L-Ala-D-gamma-Glu-L-Lys-D-Ala-D-Ala). ATP + UDP-N-acetylmuramoyl-L-alanyl-gamma-D-glutamyl-L-lysine + D-Alanyl-D-alanine <=> ADP + Orthophosphate + UDPMurNAc(oyl-L-Ala-D-gamma-Glu-L-Lys-D-Ala-D-Ala) (R04573, EC 6.3.2.10). Catalysed by UDP-N-acetylmuramoyl-tripeptide--D-alanyl-D-alanine ligase: EI285_06820.
- UDPMurNAc(oyl-L-Ala-D-gamma-Glu-L-Lys-D-Ala-D-Ala) + di-trans,poly-cis-Undecaprenyl phosphate => MurAc(oyl-L-Ala-D-gamma-Glu-L-Lys-D-Ala-D-Ala)-diphospho-undecaprenol. UDPMurNAc(oyl-L-Ala-D-gamma-Glu-L-Lys-D-Ala-D-Ala) + di-trans,poly-cis-Undecaprenyl phosphate <=> UMP + MurAc(oyl-L-Ala-D-gamma-Glu-L-Lys-D-Ala-D-Ala)-diphospho-undecaprenol (R05629, EC 2.7.8.13). Catalysed by phospho-N-acetylmuramoyl-pentapeptide-transferase: EI285_02250.
- MurAc(oyl-L-Ala-D-gamma-Glu-L-Lys-D-Ala-D-Ala)-diphospho-undecaprenol => Undecaprenyl-diphospho-N-acetylmuramoyl-(N-acetylglucosamine)-L-alanyl-gamma-D-glutamyl-L-lysyl-D-alanyl-D-alanine. MurAc(oyl-L-Ala-D-gamma-Glu-L-Lys-D-Ala-D-Ala)-diphospho-undecaprenol + UDP-N-acetyl-alpha-D-glucosamine <=> Undecaprenyl-diphospho-N-acetylmuramoyl-(N-acetylglucosamine)-L-alanyl-gamma-D-glutamyl-L-lysyl-D-alanyl-D-alanine + UDP (R05662, EC 2.4.1.227). Catalysed by UDP-N-acetylglucosamine--N-acetylmuramyl-(pentapeptide) pyrophosphoryl-undecaprenol N-acetylglucosamine transferase: EI285_06585.
- UDP-N-acetylmuramoyl-L-alanyl-D-glutamate => UDP-N-acetylmuramoyl-L-alanyl-gamma-D-glutamyl-meso-2,6-diaminopimelate. ATP + UDP-N-acetylmuramoyl-L-alanyl-D-glutamate + meso-2,6-Diaminoheptanedioate <=> ADP + Orthophosphate + UDP-N-acetylmuramoyl-L-alanyl-gamma-D-glutamyl-meso-2,6-diaminopimelate (R02788, EC 6.3.2.13). Catalysed by UDP-N-acetylmuramoyl-L-alanyl-D-glutamate--2,6-diaminopimelate ligase: EI285_07755.
- UDP-N-acetylmuramoyl-L-alanyl-gamma-D-glutamyl-meso-2,6-diaminopimelate + D-Alanyl-D-alanine => UDP-N-acetylmuramoyl-L-alanyl-D-glutamyl-6-carboxy-L-lysyl-D-alanyl-D-alanine. ATP + UDP-N-acetylmuramoyl-L-alanyl-gamma-D-glutamyl-meso-2,6-diaminopimelate + D-Alanyl-D-alanine <=> ADP + Orthophosphate + UDP-N-acetylmuramoyl-L-alanyl-D-glutamyl-6-carboxy-L-lysyl-D-alanyl-D-alanine (R04617, EC 6.3.2.10). Catalysed by UDP-N-acetylmuramoyl-tripeptide--D-alanyl-D-alanine ligase: EI285_06820.
- UDP-N-acetylmuramoyl-L-alanyl-D-glutamyl-6-carboxy-L-lysyl-D-alanyl-D-alanine + di-trans,poly-cis-Undecaprenyl phosphate => Undecaprenyl-diphospho-N-acetylmuramoyl-L-alanyl-D-glutamyl-meso-2,6-diaminopimeloyl-D-alanyl-D-alanine. UDP-N-acetylmuramoyl-L-alanyl-D-glutamyl-6-carboxy-L-lysyl-D-alanyl-D-alanine + di-trans,poly-cis-Undecaprenyl phosphate <=> UMP + Undecaprenyl-diphospho-N-acetylmuramoyl-L-alanyl-D-glutamyl-meso-2,6-diaminopimeloyl-D-alanyl-D-alanine (R05630, EC 2.7.8.13). Catalysed by phospho-N-acetylmuramoyl-pentapeptide-transferase: EI285_02250.
- Undecaprenyl-diphospho-N-acetylmuramoyl-L-alanyl-D-glutamyl-meso-2,6-diaminopimeloyl-D-alanyl-D-alanine => Undecaprenyl-diphospho-N-acetylmuramoyl-(N-acetylglucosamine)-L-alanyl-D-glutamyl-meso-2,6-diaminopimeloyl-D-alanyl-D-alanine. Undecaprenyl-diphospho-N-acetylmuramoyl-L-alanyl-D-glutamyl-meso-2,6-diaminopimeloyl-D-alanyl-D-alanine + UDP-N-acetyl-alpha-D-glucosamine <=> Undecaprenyl-diphospho-N-acetylmuramoyl-(N-acetylglucosamine)-L-alanyl-D-glutamyl-meso-2,6-diaminopimeloyl-D-alanyl-D-alanine + UDP (R05032, EC 2.4.1.227). Catalysed by UDP-N-acetylglucosamine--N-acetylmuramyl-(pentapeptide) pyrophosphoryl-undecaprenol N-acetylglucosamine transferase: EI285_06585.
- UDP-N-acetyl-3-(1-carboxyvinyl)-D-glucosamine => UDP-N-acetylmuramate. UDP-N-acetylmuramate + NADP+ <=> UDP-N-acetyl-3-(1-carboxyvinyl)-D-glucosamine + NADPH + H+ (R03192, EC 1.3.1.98). Catalysed by UDP-N-acetylmuramate dehydrogenase: EI285_09275.
- D-Alanine <=> D-Alanyl-D-alanine. ATP + 2 D-Alanine <=> ADP + Orthophosphate + D-Alanyl-D-alanine (R01150, EC 6.3.2.4). Catalysed by D-alanine-D-alanine ligase: EI285_06830.
- trans,trans-Farnesyl diphosphate => di-trans,poly-cis-Undecaprenyl diphosphate. trans,trans-Farnesyl diphosphate + 8 Isopentenyl diphosphate <=> di-trans,poly-cis-Undecaprenyl diphosphate + 8 Diphosphate (R06447, EC 2.5.1.31). Catalysed by undecaprenyl diphosphate synthase: EI285_09035.
- di-trans,poly-cis-Undecaprenyl diphosphate => di-trans,poly-cis-Undecaprenyl phosphate. di-trans,poly-cis-Undecaprenyl diphosphate + H2O <=> di-trans,poly-cis-Undecaprenyl phosphate + Orthophosphate (R05627, EC 3.6.1.27). Catalysed by undecaprenyl-diphosphatase: EI285_06580.

[Other genes on the map]
- EI285_02235: PBP1A family penicillin-binding protein [K05366; EC 2.4.99.28, 3.4.16.4]
- EI285_06590: cell division protein [K03588; EC 2.4.99.28]
- EI285_03305: rod shape-determining protein RodA [K05837; EC 2.4.99.28]
- mrdA (EI285_03265): penicillin-binding protein 2 [K05515; EC 3.4.16.4]
- EI285_06595: penicillin-binding protein 2 [K03587; EC 3.4.16.4]
